# Lysine biosynthesis - Apilactobacillus kunkeei
KEGG pathway lku00300
Organism: Apilactobacillus kunkeei (Prokaryotes > Bacteria > Bacilli > Apilactobacillus)
Derived from the reference map by orthology, which does not show that the pathway is active here.
Class: Metabolism > Amino acid metabolism

[Lysine biosynthesis, acetyl-DAP pathway, aspartate => lysine (module M00525, complete in this genome)]
(1) L-Aspartate => 4-Phospho-L-aspartate. ATP + L-Aspartate <=> ADP + 4-Phospho-L-aspartate (R00480, EC 2.7.2.4). Catalysed by aspartate kinase: APS55_04325.
(2) 4-Phospho-L-aspartate => L-Aspartate 4-semialdehyde. L-Aspartate 4-semialdehyde + Orthophosphate + NADP+ <=> 4-Phospho-L-aspartate + NADPH + H+ (R02291, EC 1.2.1.11). Catalysed by aspartate-semialdehyde dehydrogenase: APS55_04360.
(3) L-Aspartate 4-semialdehyde => (2S,4S)-4-Hydroxy-2,3,4,5-tetrahydrodipicolinate. L-Aspartate 4-semialdehyde + Pyruvate <=> (2S,4S)-4-Hydroxy-2,3,4,5-tetrahydrodipicolinate + H2O (R10147, EC 4.3.3.7). Catalysed by 4-hydroxy-tetrahydrodipicolinate synthase: APS55_04345.
(4) (2S,4S)-4-Hydroxy-2,3,4,5-tetrahydrodipicolinate => 2,3,4,5-Tetrahydrodipicolinate. 2,3,4,5-Tetrahydrodipicolinate + NAD+ + H2O <=> (2S,4S)-4-Hydroxy-2,3,4,5-tetrahydrodipicolinate + NADH + H+ (R04198, EC 1.17.1.8). Catalysed by 4-hydroxy-tetrahydrodipicolinate reductase: APS55_04350. Alternatively: 2,3,4,5-Tetrahydrodipicolinate + NADP+ + H2O <=> (2S,4S)-4-Hydroxy-2,3,4,5-tetrahydrodipicolinate + NADPH + H+ (R04199, EC 1.17.1.8). Catalysed by 4-hydroxy-tetrahydrodipicolinate reductase: APS55_04350.
(5) 2,3,4,5-Tetrahydrodipicolinate => N-Acetyl-L-2-amino-6-oxopimelate. 2,3,4,5-Tetrahydrodipicolinate + Acetyl-CoA + H2O <=> N-Acetyl-L-2-amino-6-oxopimelate + CoA (R04364, EC 2.3.1.89). Catalysed by tetrahydrodipicolinate N-acetyltransferase: APS55_04335.
(6) N-Acetyl-L-2-amino-6-oxopimelate => N6-Acetyl-LL-2,6-diaminoheptanedioate. N6-Acetyl-LL-2,6-diaminoheptanedioate + 2-Oxoglutarate <=> N-Acetyl-L-2-amino-6-oxopimelate + L-Glutamate (R04467, EC 2.6.1.-). Catalysed by aminotransferase: APS55_04300, APS55_04355, APS55_02665.
(7) N6-Acetyl-LL-2,6-diaminoheptanedioate <=> LL-2,6-Diaminoheptanedioate. N6-Acetyl-LL-2,6-diaminoheptanedioate + H2O <=> Acetate + LL-2,6-Diaminoheptanedioate (R02733, EC 3.5.1.47). Catalysed by N-acetyldiaminopimelate deacetylase: APS55_04340.
(8) LL-2,6-Diaminoheptanedioate <=> meso-2,6-Diaminoheptanedioate (R02735, EC 5.1.1.7). Catalysed by diaminopimelate epimerase: APS55_04320.
(9) meso-2,6-Diaminoheptanedioate => L-Lysine. meso-2,6-Diaminoheptanedioate <=> L-Lysine + CO2 (R00451, EC 4.1.1.20). Catalysed by diaminopimelate decarboxylase: APS55_04330.

[Lysine biosynthesis, succinyl-DAP pathway, aspartate => lysine (module M00016, partly present)]
(1) L-Aspartate => 4-Phospho-L-aspartate. Reaction R00480 (APS55_04325), as in step 1 of module M00525.
(2) 4-Phospho-L-aspartate => L-Aspartate 4-semialdehyde. Reaction R02291 (APS55_04360), as in step 2 of module M00525.
(3) L-Aspartate 4-semialdehyde => (2S,4S)-4-Hydroxy-2,3,4,5-tetrahydrodipicolinate. Reaction R10147 (APS55_04345), as in step 3 of module M00525.
(4) (2S,4S)-4-Hydroxy-2,3,4,5-tetrahydrodipicolinate => 2,3,4,5-Tetrahydrodipicolinate. Reaction R04198 (APS55_04350), as in step 4 of module M00525. Alternatively: Reaction R04199 (APS55_04350), as in step 4 of module M00525.
(5) 2,3,4,5-Tetrahydrodipicolinate => N-Succinyl-2-L-amino-6-oxoheptanedioate. Reaction R04365. No gene is listed for this step.
(6) N-Succinyl-2-L-amino-6-oxoheptanedioate <=> N-Succinyl-LL-2,6-diaminoheptanedioate. N-Succinyl-LL-2,6-diaminoheptanedioate + 2-Oxoglutarate <=> N-Succinyl-2-L-amino-6-oxoheptanedioate + L-Glutamate (R04475, EC 2.6.1.17). Catalysed by acetylornithine/N-succinyldiaminopimelate aminotransferase: argD (APS55_02345).
(7) N-Succinyl-LL-2,6-diaminoheptanedioate => LL-2,6-Diaminoheptanedioate. N-Succinyl-LL-2,6-diaminoheptanedioate + H2O <=> Succinate + LL-2,6-Diaminoheptanedioate (R02734, EC 3.5.1.18). Catalysed by succinyl-diaminopimelate desuccinylase: APS55_04285.
(8) LL-2,6-Diaminoheptanedioate <=> meso-2,6-Diaminoheptanedioate. Reaction R02735 (APS55_04320), as in step 8 of module M00525.
(9) meso-2,6-Diaminoheptanedioate => L-Lysine. Reaction R00451 (APS55_04330), as in step 9 of module M00525.

[Further reactions]
* 2-Oxoadipate <=> L-2-Aminoadipate. L-2-Aminoadipate + 2-Oxoglutarate <=> 2-Oxoadipate + L-Glutamate (R01939, EC 2.6.1.39). Catalysed by 2-aminoadipate transaminase: APS55_00630.
* meso-2,6-Diaminoheptanedioate => UDP-N-acetylmuramoyl-L-alanyl-gamma-D-glutamyl-meso-2,6-diaminopimelate. ATP + UDP-N-acetylmuramoyl-L-alanyl-D-glutamate + meso-2,6-Diaminoheptanedioate <=> ADP + Orthophosphate + UDP-N-acetylmuramoyl-L-alanyl-gamma-D-glutamyl-meso-2,6-diaminopimelate (R02788, EC 6.3.2.13). Catalysed by UDP-N-acetylmuramoyl-L-alanyl-D-glutamate--2,6-diaminopimelate ligase: APS55_07075.
* UDP-N-acetylmuramoyl-L-alanyl-gamma-D-glutamyl-meso-2,6-diaminopimelate => UDP-N-acetylmuramoyl-L-alanyl-D-glutamyl-6-carboxy-L-lysyl-D-alanyl-D-alanine. ATP + UDP-N-acetylmuramoyl-L-alanyl-gamma-D-glutamyl-meso-2,6-diaminopimelate + D-Alanyl-D-alanine <=> ADP + Orthophosphate + UDP-N-acetylmuramoyl-L-alanyl-D-glutamyl-6-carboxy-L-lysyl-D-alanyl-D-alanine (R04617, EC 6.3.2.10). Catalysed by UDP-N-acetylmuramoyl-tripeptide--D-alanyl-D-alanine ligase: APS55_01275.
* L-Homoserine <=> L-Aspartate 4-semialdehyde. L-Homoserine + NAD+ <=> L-Aspartate 4-semialdehyde + NADH + H+ (R01773, EC 1.1.1.3). Catalysed by homoserine dehydrogenase: APS55_03335, APS55_02880.
* L-Homoserine <=> L-Aspartate 4-semialdehyde. L-Homoserine + NADP+ <=> L-Aspartate 4-semialdehyde + NADPH + H+ (R01775, EC 1.1.1.3). Catalysed by homoserine dehydrogenase: APS55_03335, APS55_02880.

[Modules complete in this genome]
* Lysine biosynthesis, acetyl-DAP pathway, aspartate => lysine (M00525)
